Pathway: DNA replication - Haloferax gibbonsii
KEGG pathway hgi03030
Organism: Haloferax gibbonsii (Prokaryotes > Archaea > Methanobacteriota > Haloferax)
Projected from a reference pathway through KEGG orthologs, so not all of it need apply to this organism.
Only part of this genome's gene assignments is listed here.
Class: Genetic Information Processing > Replication and repair

## Genes
- ligA (ABY42_14975): NAD-dependent DNA ligase LigA [K01972; EC 6.5.1.2]
- ABY42_11560: hypothetical protein [K02316; EC 2.7.7.101]
- ABY42_04115: DNA polymerase [K02319; EC 2.7.7.7]
- ABY42_00305: type III effector protein [K02322; EC 2.7.7.7]
- ABY42_00015: DNA polymerase II [K02323; EC 2.7.7.7]
- ABY42_13510: DNA primase [K02683; EC 2.7.7.102]
- ABY42_03480: ribonuclease H [K03469; EC 3.1.26.4]
- ABY42_16410: ribonuclease H [K03469; EC 3.1.26.4]
- rnhB (ABY42_09640): ribonuclease HII [K03470; EC 3.1.26.4]
- ABY42_14275: endonuclease [K04799; EC 3.1.-.-]
- ABY42_00845: DNA polymerase sliding clamp [K04802]
- ABY42_02430: replication factor A [K07466]
- ABY42_01060: ATPase AAA [K10726; EC 5.6.2.3]
- ABY42_13850: ATPase AAA [K10742; EC 5.6.2.3, 3.1.-.-]
- ABY42_07615: DNA ligase [K10747; EC 6.5.1.1, 6.5.1.6, 6.5.1.7]
